Organism: Ursus maritimus. Proteins placed by automatic annotation (unreviewed entries).

Member: biliverdin reductase (EC 1.3.1.24). Genes: BLVRA (A0A8M1GXA4)
  (4Z,15Z)-bilirubin IXalpha + NADP(+) = biliverdin IXalpha + NADPH + H(+) [RHEA:15793]
  (4Z,15Z)-bilirubin IXalpha + NAD(+) = biliverdin IXalpha + NADH + H(+) [RHEA:15797]

Pathway: protoheme degradation (porphyrin-containing compound metabolism) in Ursus maritimus.
